# Photosynthesis > photophosphorylation > pseudo-cyclic electron flow > flavodiiron protein heterodimer > component FLVa

Organism: Physcomitrium patens
Source: MapMan bin assignment (MapMan store resource 542)

Genes assigned to this bin (2):
- pp3c14_14450v3.1
- pp3c1_26720v3.1

Identifier: 1.1.7.1.1
Parent bin: Photosynthesis > photophosphorylation > pseudo-cyclic electron flow > flavodiiron protein heterodimer
